7,8-dihydroneopterin triphosphate biosynthesis in Pseudanabaena biceps PCC 7429

Class: Cofactor biosynthesis. Proteins placed by automatic annotation (unreviewed entries).

Sub-pathway: 7,8-dihydroneopterin triphosphate from GTP
Step 1 of 1: GTP cyclohydrolase I (EC 3.5.4.16). Genes: Pse7429DRAFT_2230 (L8MX05)
  GTP + H2O = 7,8-dihydroneopterin 3'-triphosphate + formate + H(+) [RHEA:17473]
